One subsystem of AGORA2 Kocuria palustris CD07 3, a genome-scale metabolic model of Kocuria palustris CD07 3, version 2.01: 3 reactions and 3 genes.
Reactions are grouped by the subsystem they have in other AGORA2 strains.

1. Dimethylallyltranstransferase, EC 2.5.1.1
   Dimethylallyl diphosphate + Isopentenyl diphosphate -> Geranyl diphosphate + Diphosphate  (cytoplasm)
   Genes: (Kocuria_palustris_CD07_3__.RAST.CDS.1434 or Kocuria_palustris_CD07_3__.RAST.CDS.2269) and unknown genes
   Rhea 22411; KEGG R01658; MetaNetX MNXR97512

2. Geranyltranstransferase, EC 2.5.1.10
   Geranyl diphosphate + Isopentenyl diphosphate -> Farnesyl diphosphate + Diphosphate  (cytoplasm)
   Genes: Kocuria_palustris_CD07_3__.RAST.CDS.1783 or (unknown gene and (Kocuria_palustris_CD07_3__.RAST.CDS.2269 or Kocuria_palustris_CD07_3__.RAST.CDS.1434) and unknown genes
   Rhea 19364; KEGG R02003; MetaNetX MNXR99634

3. Farnesyltranstransferase, EC 2.5.1.29
   Farnesyl diphosphate + Isopentenyl diphosphate -> 2-trans,6-trans,10-trans-geranylgeranyl diphosphate(3-) + Diphosphate  (cytoplasm)
   Genes: Kocuria_palustris_CD07_3__.RAST.CDS.1783 or Kocuria_palustris_CD07_3__.RAST.CDS.1434 or Kocuria_palustris_CD07_3__.RAST.CDS.2269
   MetaNetX MNXR55435

Subsystem: Cholesterol metabolism